Organism: Ciceribacter ferrooxidans. Proteins placed by automatic annotation (unreviewed entries).

Sub-pathway: UDP-alpha-D-glucuronate from UDP-alpha-D-glucose
Step 1 of 1: UDP-glucose 6-dehydrogenase (EC 1.1.1.22). Genes: EUU22_18135 (A0A4Q2SZG4), EUU22_10495 (A0A4Q2TAQ6)
  UDP-alpha-D-glucose + 2 NAD(+) + H2O = UDP-alpha-D-glucuronate + 2 NADH + 3 H(+) [RHEA:23596]

Pathway: UDP-alpha-D-glucuronate biosynthesis (nucleotide-sugar biosynthesis) in Ciceribacter ferrooxidans.
